# Linoleic acid metabolism - Oryctolagus cuniculus (rabbit)
KEGG pathway ocu00591
Organism: Oryctolagus cuniculus (rabbit) (Eukaryotes > Animals > Mammals > Lagomorpha)
The steps and any description are KEGG's general ones. This genome's genes are matched to them by orthology.
Class: Metabolism > Lipid metabolism

Reactions
- Phosphatidylcholine => Linoleate. Phosphatidylcholine + H2O <=> 1-Acyl-sn-glycero-3-phosphocholine + Linoleate (R07064, EC 3.1.1.4). Catalysed by secretory phospholipase A2: PLA2G12A (100358709), PLA2G12B (100340856), PLA2G3 (100338271), PLA2G1B (100347180), PLA2G2C (100342898), PLA2G2F (100343150), PLA2G2D (100343408), PLA2G5 (100343664), 100351425, 100343913, 100344421, PLA2G2E (100351928), 100344166, PLA2G10 (100341685), 100341937; phospholipase B1, membrane-associated: PLB1 (100009309); cytosolic phospholipase A2: PLA2G4B (100533118), PLA2G4F (100340517), PLA2G4D (100340775), PLA2G4E (100341033), PLA2G4A (100008748), PLA2G4C (100341237); calcium-independent phospholipase A2: PLA2G6 (100008961); HRAS-like suppressor 3: PLAAT3 (100343759), HRASLS2 (100344012).
- Linoleate => (9Z,11E)-(13S)-13-Hydroperoxyoctadeca-9,11-dienoic acid. Linoleate + Oxygen <=> (9Z,11E)-(13S)-13-Hydroperoxyoctadeca-9,11-dienoic acid (R03626, EC 1.13.11.33). Catalysed by arachidonate 15-lipoxygenase: ALOX15 (100009114), ALOX12 (100271999).
- Linoleate => 9(10)-EpOME. Linoleate + Oxygen + NADPH + H+ <=> 9(10)-EpOME + NADP+ + H2O (R07055, EC 1.14.14.1). Catalysed by cytochrome P450 family 1 subfamily A2: CYP1A2 (100328937); cytochrome P450 family 2 subfamily C: CYP2C (100328933).
- Linoleate => 12(13)-EpOME. Linoleate + Oxygen + NADPH + H+ <=> 12(13)-EpOME + NADP+ + H2O (R07056, EC 1.14.14.1). Catalysed by cytochrome P450 family 1 subfamily A2: CYP1A2; cytochrome P450 family 2 subfamily C: CYP2C.
